AGORA2 Campylobacter gracilis RM3268: Glycolysis/gluconeogenesis
Organism: Campylobacter gracilis RM3268
15 reactions and 14 genes.

reaction | equation | compartment | EC | gene rule | PMID
Enolase | D-Glycerate 2-phosphate ⇌ H2O + Phosphoenolpyruvate | cytosol | 4.2.1.11 | 553220.3.1535_3.peg | -
Pyruvate Kinase | ADP + H+ + Phosphoenolpyruvate → ATP + Pyruvate | cytosol | 2.7.1.40 | 553220.3.1677_36.peg | -
Fructose-Bisphosphate Aldolase | D-Fructose 1,6-bisphosphate ⇌ Dihydroxyacetone phosphate + Glyceraldehyde 3-phosphate | cytosol | 4.1.2.13 | 553220.3.1699_5.peg | -
Triose-Phosphate Isomerase | Dihydroxyacetone phosphate ⇌ Glyceraldehyde 3-phosphate | cytosol | 5.3.1.1 | 553220.3.2661_45.peg | -
Glyceraldehyde-3-Phosphate Dehydrogenase | Glyceraldehyde 3-phosphate + NAD+ + phosphate ⇌ 3-Phospho-D-glyceroyl phosphate + H+ + NADH | cytosol | 1.2.1.12, 1.2.1.59 | 553220.3.2663_11.peg | -
Diphosphoglyceromutase | 3-Phospho-D-glyceroyl phosphate ⇌ 2,3-bisphosphonato-D-glycerate(5-) + H+ | cytosol | 5.4.2.4 | g.2260.peg.1946 or g.2260.peg.1992 | -
D-Glyceraldehyde-3-phosphate:NADP+ oxidoreductase(phosphorylating) | Glyceraldehyde 3-phosphate + NADP+ + phosphate ⇌ 3-Phospho-D-glyceroyl phosphate + H+ + NADPH | cytosol | 1.2.1.13, 1.2.1.59 | 553220.3.371_12.peg | -
Phosphoglycerate Kinase | 3-Phospho-D-glycerate + ATP ⇌ 3-Phospho-D-glyceroyl phosphate + ADP | cytosol | 2.7.2.3 | 553220.3.2662_30.peg | -
Fructose-Bisphosphatase | D-Fructose 1,6-bisphosphate + H2O → D-Fructose 6-phosphate + phosphate | cytosol | 3.1.3.11 | 553220.3.1933_8.peg | -
beta-D-Glucose 6-phosphate ketol-isomerase | beta-D-glucose 6-phosphate ⇌ D-Fructose 6-phosphate | cytosol | 5.3.1.9 | g.2260.peg.931 | -
Glucose-6-Phosphate Isomerase | D-Glucose 6-phosphate ⇌ D-Fructose 6-phosphate | cytosol | 5.3.1.9 | 553220.3.1064_27.peg | -
pyruvate dehydrogenase (dihydrolipoamide dehydrogenase) | dihydrolipoamide + NAD+ → H+ + lipoamide + NADH | cytosol | 1.8.1.4 | g.2260.peg.1897 | -
Phosphoglycerate Mutase | D-Glycerate 2-phosphate ⇌ 3-Phospho-D-glycerate | cytosol | 5.4.2.1, 5.4.2.11, 5.4.2.12 | 553220.3.2703_34.peg | -
Phosphoglucomutase | D-Glucose 1-phosphate ⇌ D-Glucose 6-phosphate | cytosol | 5.4.2.2, 5.4.2.5, 5.4.2.8 | g.2260.peg.1992 | -
alpha-D-Glucose 6-phosphate ketol-isomerase | D-Glucose 6-phosphate ⇌ beta-D-glucose 6-phosphate | cytosol | 5.3.1.9 | g.2260.peg.931 | -